Vitamins and Cofactor Biosynthesis in Ehrlichia muris AS145
Subsystem of EMBL GEMs Ehrlichia muris AS145, a genome-scale metabolic model of Ehrlichia muris AS145. It holds 5 reactions and 4 genes.
The model file names no subsystems; reactions are grouped by the subsystem or pathway that their identifiers have in BiGG, VMH, KEGG or MetaCyc, so a group may be only a fragment of its pathway.

- 4-Amino-5-hydroxymethyl-2-methylpyrimidine + CTP → 4-Amino-2-methyl-5-phosphomethylpyrimidine + CDP + H+ in the cytosol. Hydroxymethylpyrimidine kinase (CTP), encoded by WP_024071823.1.
- 4-Amino-5-hydroxymethyl-2-methylpyrimidine + UTP → 4-Amino-2-methyl-5-phosphomethylpyrimidine + H+ + UDP in the cytosol. Hydroxymethylpyrimidine kinase (UTP), encoded by WP_024071823.1.
- 4-Amino-5-hydroxymethyl-2-methylpyrimidine + GTP → 4-Amino-2-methyl-5-phosphomethylpyrimidine + GDP + H+ in the cytosol. Hydroxymethylpyrimidine kinase (GTP), encoded by WP_024071823.1.
- 2-C-methyl-D-erythritol 2,4-cyclodiphosphate + H+ + Ferredoxin (reduced form 4:2) → 1-hydroxy-2-methyl-2-(E)-butenyl 4-diphosphate + H2O + Ferredoxin (oxidized form 4:2) in the cytosol. 2C-methyl-D-erythritol 2,4 cyclodiphosphate dehydratase, encoded by WP_024072096.1.
- D-4'-Phosphopantothenate + CTP + L-Cysteine → N-((R)-4-Phosphopantothenoyl)-L-cysteine + CDP + H+ + Phosphate in the cytosol. Phosphopantothenate-cysteine ligase (EC 6.3.2.5), encoded by WP_024071673.1 or WP_024072257.1.